# Oxidative phosphorylation - Chromobacterium sp. ATCC 53434
KEGG pathway chro00190
Organism: Chromobacterium sp. ATCC 53434 (Prokaryotes > Bacteria > Betaproteobacteria > Chromobacterium)
Derived from the reference map by orthology, which does not show that the pathway is active here.
Class: Metabolism > Energy metabolism

Genes:
CXB49_17555: NADH-quinone oxidoreductase subunit
CXB49_17550: NADH-quinone oxidoreductase subunit
CXB49_17545: NADH-quinone oxidoreductase subunit

Modules complete in this genome:
Cytochrome c oxidase, cbb3-type (M00156)
NADH:quinone oxidoreductase, prokaryotes (M00144)
Succinate dehydrogenase, prokaryotes (M00149)
Cytochrome bc1 complex respiratory unit (M00151)
Cytochrome c oxidase, prokaryotes (M00155)
Cytochrome o ubiquinol oxidase (M00417)
F-type ATPase, prokaryotes and chloroplasts (M00157)
